A KEGG organism pathway
Organism: Roseovarius faecimaris (Prokaryotes > Bacteria > Alphaproteobacteria > Roseovarius)
Projected from a reference pathway through KEGG orthologs, so not all of it need apply to this organism.

Reaction sequence 1:
1. Acetyl-CoA <=> Acetyl phosphate. Acetyl-CoA + Orthophosphate <=> CoA + Acetyl phosphate (R00230, EC 2.3.1.8). Catalysed by phosphate acetyltransferase: EI983_01740.
2. Acetyl phosphate <=> Acetate. ATP + Acetate <=> ADP + Acetyl phosphate (R00315, EC 2.7.2.1). Catalysed by acetate kinase: EI983_01745.

Reaction sequence 2 (genes listed for only part of it):
1. Acetyl-CoA => Malonyl-CoA. ATP + Acetyl-CoA + HCO3- <=> ADP + Orthophosphate + Malonyl-CoA (R00742, EC 6.4.1.2). Catalysed by acetyl-CoA carboxylase, biotin carboxylase subunit: EI983_15380, EI983_01780, accC (EI983_09440); acetyl-CoA carboxylase carboxyl transferase subunit alpha: EI983_15905; acetyl-CoA carboxylase carboxyl transferase subunit beta: EI983_15495; acetyl-CoA carboxylase biotin carboxyl carrier protein: accB (EI983_09435), EI983_01775, EI983_15385.
2. Malonyl-CoA => 3-Oxopropanoate. Reaction R00740. No gene is listed for this step.
3. 3-Oxopropanoate => 3-Hydroxypropanoate. Reaction R09289. No gene is listed for this step.
4. 3-Hydroxypropanoate => 3-Hydroxypropionyl-CoA. Reaction R09286. No gene is listed for this step.
5. 3-Hydroxypropionyl-CoA => Propenoyl-CoA. Reaction R03045. No gene is listed for this step.
6. Propenoyl-CoA => Propanoyl-CoA. Reaction R00919. No gene is listed for this step.
7. Propanoyl-CoA => (S)-Methylmalonyl-CoA. Reaction R01859. No gene is listed for this step.
8. (S)-Methylmalonyl-CoA => (R)-Methylmalonyl-CoA. (R)-Methylmalonyl-CoA <=> (S)-Methylmalonyl-CoA (R02765, EC 5.1.99.1). Catalysed by methylmalonyl-CoA/ethylmalonyl-CoA epimerase: mce (EI983_05040).
9. (R)-Methylmalonyl-CoA <=> Succinyl-CoA (R00833, EC 5.4.99.2). Catalysed by methylmalonyl-CoA mutase: EI983_05700.
10. Succinyl-CoA => Succinate. Reaction R00406. No gene is listed for this step.
11. Succinate <=> Fumarate. Quinone + Succinate <=> Hydroquinone + Fumarate (R02164, EC 1.3.5.1). Catalysed by succinate dehydrogenase flavoprotein subunit: EI983_03165; succinate dehydrogenase iron-sulfur subunit: EI983_03185; succinate dehydrogenase cytochrome b subunit: sdhC (EI983_03155); succinate dehydrogenase membrane anchor subunit: sdhD (EI983_03160).
12. Fumarate <=> (S)-Malate. (S)-Malate <=> Fumarate + H2O (R01082, EC 4.2.1.2). Catalysed by fumarate hydratase, class I: EI983_08690; fumarate hydratase, class II: fumC (EI983_08530).
13. (S)-Malate => L-Malyl-CoA. Reaction R00406. No gene is listed for this step.
14. L-Malyl-CoA <=> Acetyl-CoA + Glyoxylate (R00473, EC 4.1.3.24). Catalysed by malyl-CoA/(S)-citramalyl-CoA lyase: EI983_00710, EI983_08270.
15. From the product of step 6: Propanoyl-CoA => L-erythro-3-Methylmalyl-CoA. Propanoyl-CoA + Glyoxylate <=> L-erythro-3-Methylmalyl-CoA (R00934, EC 4.1.3.24). Catalysed by malyl-CoA/(S)-citramalyl-CoA lyase: EI983_00710, EI983_08270.
16. L-erythro-3-Methylmalyl-CoA => 2-Methylfumaryl-CoA. L-erythro-3-Methylmalyl-CoA <=> 2-Methylfumaryl-CoA + H2O (R05076, EC 4.2.1.148). Catalysed by 2-methylfumaryl-CoA hydratase: EI983_02915.
17. 2-Methylfumaryl-CoA => 3-Methylfumaryl-CoA. Reaction R09283. No gene is listed for this step.
18. 3-Methylfumaryl-CoA => (3S)-Citramalyl-CoA. 3-Methylfumaryl-CoA + H2O <=> (3S)-Citramalyl-CoA (R09282, EC 4.2.1.153). Catalysed by 3-methylfumaryl-CoA hydratase: EI983_15855.
19. (3S)-Citramalyl-CoA <=> Acetyl-CoA + Pyruvate (R00237, EC 4.1.3.25). Catalysed by malyl-CoA/(S)-citramalyl-CoA lyase: EI983_00710, EI983_08270.

Reaction sequence 3 (genes listed for only part of it):
1. Acetyl-CoA => Pyruvate. Reaction R01196 or R10866. No gene is listed for this step.
2. Pyruvate => Phosphoenolpyruvate. ATP + Pyruvate + Orthophosphate <=> AMP + Phosphoenolpyruvate + Diphosphate (R00206, EC 2.7.9.1). Catalysed by pyruvate, orthophosphate dikinase: EI983_05240.
3. Phosphoenolpyruvate => Oxaloacetate. Reaction R00345. No gene is listed for this step.
Alternative to steps 2-3: Pyruvate => Oxaloacetate. ATP + Pyruvate + HCO3- <=> ADP + Orthophosphate + Oxaloacetate (R00344, EC 6.4.1.1). Catalysed by pyruvate carboxylase: EI983_11985.
4. Oxaloacetate => (S)-Malate. (S)-Malate + NAD+ <=> Oxaloacetate + NADH + H+ (R00342, EC 1.1.1.37). Catalysed by malate dehydrogenase: mdh (EI983_02885).
5. (S)-Malate <=> Fumarate. Reaction R01082 (EI983_08690, fumC), as in step 12 of reaction sequence 2.
6. Fumarate <=> Succinate. Reaction R02164 (EI983_03165, EI983_03185, sdhC, sdhD), as in step 11 of reaction sequence 2.
7. Succinate => Succinyl-CoA. ATP + Succinate + CoA <=> ADP + Orthophosphate + Succinyl-CoA (R00405, EC 6.2.1.5). Catalysed by succinyl-CoA synthetase alpha subunit: sucD (EI983_02875); succinyl-CoA synthetase beta subunit: EI983_02880.
8. Succinyl-CoA => 2-Oxoglutarate. Reaction R01197. No gene is listed for this step.
9. 2-Oxoglutarate => Isocitrate. Isocitrate + NADP+ <=> 2-Oxoglutarate + CO2 + NADPH + H+ (R00267, EC 1.1.1.42). Catalysed by isocitrate dehydrogenase: EI983_09105.
10. Isocitrate => cis-Aconitate. Isocitrate <=> cis-Aconitate + H2O (R01900, EC 4.2.1.3). Catalysed by aconitate hydratase: acnA (EI983_10925).
11. cis-Aconitate => Citrate. Citrate <=> cis-Aconitate + H2O (R01325, EC 4.2.1.3). Catalysed by aconitate hydratase: acnA.
12. Citrate => (3S)-Citryl-CoA. Reaction R01322. No gene is listed for this step.
13. (3S)-Citryl-CoA => Oxaloacetate + Acetyl-CoA. Reaction R00354. No gene is listed for this step.

Further reactions:
Acetoacetyl-CoA => Acetyl-CoA. 2 Acetyl-CoA <=> CoA + Acetoacetyl-CoA (R00238, EC 2.3.1.9). Catalysed by acetyl-CoA C-acetyltransferase: EI983_15200, EI983_06285, EI983_17430, EI983_17790.
Formate + Tetrahydrofolate => 10-Formyltetrahydrofolate. Tetrahydrofolate + Formate + ATP <=> ADP + Orthophosphate + 10-Formyltetrahydrofolate (R00943, EC 6.3.4.3). Catalysed by formate--tetrahydrofolate ligase: EI983_04225.
10-Formyltetrahydrofolate => 5,10-Methenyltetrahydrofolate. 5,10-Methenyltetrahydrofolate + H2O <=> 10-Formyltetrahydrofolate + H+ (R01655, EC 3.5.4.9). Catalysed by methylenetetrahydrofolate dehydrogenase (NADP+) / methenyltetrahydrofolate cyclohydrolase: folD (EI983_04230).
5,10-Methenyltetrahydrofolate => 5,10-Methylenetetrahydrofolate. 5,10-Methylenetetrahydrofolate + NADP+ <=> 5,10-Methenyltetrahydrofolate + NADPH (R01220, EC 1.5.1.5). Catalysed by methylenetetrahydrofolate dehydrogenase (NADP+) / methenyltetrahydrofolate cyclohydrolase: folD.
5,10-Methylenetetrahydrofolate => 5-Methyltetrahydrofolate. 5-Methyltetrahydrofolate + NAD+ <=> 5,10-Methylenetetrahydrofolate + NADH + H+ (R07168, EC 1.5.1.54). Catalysed by methylenetetrahydrofolate reductase (NADH): EI983_08910, metF (EI983_11940).
Acetate => Acetyl-CoA. ATP + Acetate + CoA <=> AMP + Diphosphate + Acetyl-CoA (R00235, EC 6.2.1.1). Catalysed by acetyl-CoA synthetase: acs (EI983_17110), acs (EI983_09415), EI983_06710.

Name of this pathway: Carbon fixation pathways in prokaryotes - Roseovarius faecimaris
KEGG pathway rom00720
Class: Metabolism > Energy metabolism

Carbon fixation is an important pathway for autotrophs living in various environments. Plants and cyanobacteria fix CO2 as organic compounds using solar energy mainly by the reductive pentose phosphate cycle (also called Calvin cycle, Calvin-Benson cycle, or Calvin-Benson-Bassham cycle). There are, at least, five additional carbon fixation pathways known to exist in autotrophic bacteria and archaea, which differ in reducing compounds, energy source, and oxygen sensitivity of enzymes. (i) The reductive citric acid cycle (Arnon-Buchanan cycle) is found in microaerophiles and anaerobes, such as green sulfur bacteria. In one complete turn of this cycle, four molecules of CO2 are fixed by the enzymes that are sensitive to oxygen, resulting in the production of one molecule of oxaloacetate, which is itself an intermediate of the cycle. (ii) The reductive acetyl-CoA pathway (Wood-Ljungdahl pathway) is found in strictly anaerobic bacteria and archaea (Proteobacteria, Planctomycetes, Spirochaetes, and Euryarchaeota), some of which are methane-forming. A bifunctional enzyme, carbon monoxide dehydrogenase/acetyl-CoA synthase, catalyzes the reactions from CO2 to CO and from CO2 to a methyl group, and then to generate acetyl-CoA. (iii) The 3-hydroxypropionate bicycle is found in some green non-sulphur bacteria of the family Chloroflexaceae. In one complete turn of this bicycle, three molecules of bicarbonate are converted into one molecule of pyruvate. In addition, this bicycle provides the secondary benefit of useful intermediates for biosynthesis: acetyl-CoA, glyoxylate, and succinyl-CoA. (iv) The hydroxypropionate-hydroxybutyrate cycle is found in aerobic Crenarchaeota, Acidianus, Metallosphaera, and Sulfolobales. Some of the intermediates and the carboxylation reactions are the same as in the 3-hydroxypropionate bicycle. One complete turn of this cycle generates two molecules of acetyl-CoA, one of which is reutilized in the the cycle and the other is removed for cell material biosynthesis. (v) The dicarboxylate-hydroxybutyrate cycle was named after its intermediates: succinate (a kind of dicarboxylate) and hydroxybutyrate. This cycle has been found only in Ignicoccus hospitals, a strictly anaerobic hyperthermophilic archaea. Recent genome study suggests that this cycle may exist in Desulfurococcales (to which Ignicoccus belongs) and Thermoproteales (a taxon close to the origin of archaea). The first half of the cycle, from acetyl-CoA to succinate-CoA, corresponds to the reductive citric acid cycle and the latter half of the cycle, from succinate-CoA to two molecules of acetyl-CoA, corresponds to the hydroxypropionate-hydroxybutyrate cycle.

Modules complete in this genome:
Phosphate acetyltransferase-acetate kinase pathway, acetyl-CoA => acetate (M00579)
